Organism: Drosophila busckii. Proteins placed by automatic annotation (unreviewed entries).

Sub-pathway: L-cysteine from L-homocysteine and L-serine
Step 1 of 2: cystathionine beta-synthase (EC 4.2.1.22). Genes: Dbus_chr3Rg498 (A0A0M5J1G5)
  L-homocysteine + L-serine = L,L-cystathionine + H2O [RHEA:10112]

Not placed at a step:
Other members. Genes: Dbus_chr2Lg1293 (A0A0M4E577)

Pathway: L-cysteine biosynthesis (amino-acid biosynthesis) in Drosophila busckii.
